EMBL GEMs Thermodesulfobacterium hveragerdense DSM 12571: Glycine and Serine Metabolism
Organism: Thermodesulfobacterium hveragerdense DSM 12571
3 reactions and 2 genes.
The model file names no subsystems; reactions are grouped by the subsystem or pathway that their identifiers have in BiGG, VMH, KEGG or MetaCyc, so a group may be only a fragment of its pathway.

1. Glycine hydroxymethyltransferase, reversible, EC 2.1.2.1
   L-Serine + 5,6,7,8-Tetrahydrofolate <=> Glycine + H2O + 5,10-Methylenetetrahydrofolate  (cytosol)
   Genes: WP_028841764.1

2. Phosphoglycerate dehydrogenase, EC 1.1.1.95
   3-Phospho-D-glycerate + NAD+ => 3-Phosphohydroxypyruvate + H+ + NADH  (cytosol)
   Genes: WP_028840847.1

3. Phosphoserine transaminase, EC 2.6.1.52
   3-Phosphohydroxypyruvate + L-Glutamate => 2-Oxoglutarate + O-Phospho-L-serine  (cytosol)